Shigellosis - Lelliottia jeotgali
KEGG pathway lef05131
Organism: Lelliottia jeotgali (Prokaryotes > Bacteria > Enterobacteria > Lelliottia)
The steps and any description are KEGG's general ones. This genome's genes are matched to them by orthology.
Class: Human Diseases > Infectious disease: bacterial

[Genes]
LJPFL01_0311: Flagellin protein FlaA [K02406]
LJPFL01_2571: Flagellar biosynthesis protein FliC [K02406]
LJPFL01_1088: hypothetical protein [K07345]
LJPFL01_1108: fimbrial protein [K07345]
LJPFL01_1116: hypothetical protein [K07345]
LJPFL01_1839: PhfB [K07345]
LJPFL01_2096: Fimbrial protein precursor [K07345]
LJPFL01_2515: type 1 fimbriae major subunit FimA [K07345]
LJPFL01_3005: hypothetical protein [K07345]
LJPFL01_3011: hypothetical protein [K07345]
